Upstream protein: PLD2
Organism: Homo sapiens
Modification: phosphorylation
Evidence: text mining, prediction, high-throughput screens or automatic expansion of pathway diagrams; not curated as such by hand; the effect may be indirect
Protein name: Phospholipase D2

Proteins and sites reported downstream:
- MAPK1: Thr185 [NCI-PID; PMID 12824293, 12890486, 16049136]; Tyr187 [NCI-PID; PMID 12824293, 12890486, 16049136]
- MAPK3: Thr202 [NCI-PID; PMID 12824293, 12890486, 16049136]; Tyr204 [NCI-PID; PMID 12824293, 12890486, 16049136]
- PXN: Tyr118 [REACH; PMID 32843133]
- ULK1: Ser556 [REACH; PMID 25475140]